Exchange and demand reactions in Mycoplasma ovis str Michigan
Subsystem of EMBL GEMs Mycoplasma ovis str Michigan, a genome-scale metabolic model of Mycoplasma ovis str Michigan. It holds 60 reactions.

Boundary reactions, extracellular space, both ways: (S)-Propane-1,2-diol; D-Glucose; H2O; H+; L-Leucine; Chloride; Acetaldehyde; Phosphate; Riboflavin; Adenosine; Inosine; Ammonium; Aminoimidazole-riboside; L-Asparagine; L-Glutamine; L-Serine; L-Threonine; L-Arginine; AMP; Cys-Gly; Fe3+; L-Lysine; L-Phenylalanine; Potassium; L-Proline; Benzoate; Calcium; Magnesium; Mn2+; Co2+; Zinc; CMP; CO2; Coenzyme A; Cu2+; O2; Deoxyuridine; Octadecanoate (n-C18:0); Fe2+; Folate; Fumarate; Galactitol; Guanosine; L-Histidine; L-Isoleucine; L-Lactate; L-Methionine; S-Methyl-L-methionine; Undecaprenyl-diphospho-N-acetylmuramoyl-(N-acetylglucosamine)-L-ala-D-glu-meso-2,6-diaminopimeloyl-D-ala-D-ala; NMN; UMP; L-Prolinylglycine; Pyridoxal; Sulfate; L-Tryptophan; L-Valine; Sulfur; Thiamin; Thymidine; Xanthosine.